Tricarboxylic acid cycle in Thermomonospora cellulosilytica

Class: Carbohydrate metabolism. Proteins placed by automatic annotation (unreviewed entries).

Sub-pathway: (S)-malate from fumarate
Step 1 of 1: fumarate hydratase (EC 4.2.1.2). Genes: fumC (HNR21_002516, A0A7W3MXF5)
  (S)-malate = fumarate + H2O [RHEA:12460]

Sub-pathway: isocitrate from oxaloacetate
Step 1 of 2: citrate synthase (unknown stereospecificity) (EC 2.3.3.16); citrate (Si)-synthase (EC 2.3.3.1). Genes: HNR21_003741 (A0A7W3R9P6)
  oxaloacetate + acetyl-CoA + H2O = citrate + CoA + H(+) [RHEA:16845]
Step 2 of 2: aconitate hydratase (EC 4.2.1.3). Genes: HNR21_003480 (A0A7W3MZ74)
  citrate = D-threo-isocitrate [RHEA:10336]

Sub-pathway: succinyl-CoA from 2-oxoglutarate (dehydrogenase route)
Step 1 of 1: dihydrolipoyllysine-residue succinyltransferase (EC 2.3.1.61); oxoglutarate dehydrogenase (succinyl-transferring) (EC 1.2.4.2). Genes: HNR21_006334 (A0A7W3N4P1)
  N(6)-[(R)-dihydrolipoyl]-L-lysyl-[protein] + succinyl-CoA = N(6)-[(R)-S(8)-succinyldihydrolipoyl]-L-lysyl-[protein] + CoA [RHEA:15213]
  N(6)-[(R)-lipoyl]-L-lysyl-[protein] + 2-oxoglutarate + H(+) = N(6)-[(R)-S(8)-succinyldihydrolipoyl]-L-lysyl-[protein] + CO2 [RHEA:12188]

Sub-pathway: succinate from succinyl-CoA (ligase route)
Step 1 of 1: succinate--CoA ligase (ADP-forming) (EC 6.2.1.5); succinate--CoA ligase (GDP-forming) (EC 6.2.1.4). Genes: sucD (HNR21_000074, A0A7W3MSP9), sucC (HNR21_000075, A0A7W3MSR5)
  succinate + ATP + CoA = succinyl-CoA + ADP + phosphate [RHEA:17661]
  GTP + succinate + CoA = succinyl-CoA + GDP + phosphate [RHEA:22120]

Not placed at a step:
Other members. Genes: HNR21_002262 (A0A7W3MWU7)
